Ubiquinone biosynthesis in Cronobacter sakazakii ATCC BAA-894

Class: Cofactor biosynthesis. Proteins placed by automatic annotation (unreviewed entries).

Other members. Genes: ubiT (ESA_03547, A7MIN7), ubiU (ESA_03548, A7MIN9), ubiV (ESA_03549, A7MIP0), ubiK (ESA_00367, A7MP94), ubiJ (ESA_03726, A7MQL6), ESA_02674 (A7MQS4), ESA_00421 (A7MR79), ESA_00422 (A7MR80)
